Organism: Corallococcus carmarthensis. Proteins placed by automatic annotation (unreviewed entries).

Sub-pathway: CoA from (R)-pantothenate
Step 1 of 5: pantothenate kinase (EC 2.7.1.33). Genes: coaX (D7X32_41475, A0A3A8JG21), coaA (D7X32_04650, A0A3A8KEG3)
  (R)-pantothenate + ATP = (R)-4'-phosphopantothenate + ADP + H(+) [RHEA:16373]
Step 3 of 5: phosphopantothenoylcysteine decarboxylase (EC 4.1.1.36); phosphopantothenate--cysteine ligase (CTP) (EC 6.3.2.5). Genes: coaBC (D7X32_20555, A0A3A8K2L3)
  N-[(R)-4-phosphopantothenoyl]-L-cysteine + H(+) = (R)-4'-phosphopantetheine + CO2 [RHEA:16793]
  (R)-4'-phosphopantothenate + L-cysteine + CTP = N-[(R)-4-phosphopantothenoyl]-L-cysteine + CMP + diphosphate + H(+) [RHEA:19397]
Step 4 of 5: pantetheine-phosphate adenylyltransferase (EC 2.7.7.3). Genes: coaD (D7X32_30805, A0A3A8JSQ7), coaD (D7X32_25685, A0A3A8JXS6)
  (R)-4'-phosphopantetheine + ATP + H(+) = 3'-dephospho-CoA + diphosphate [RHEA:19801]
Step 5 of 5: dephospho-CoA kinase (EC 2.7.1.24). Genes: coaE (D7X32_29765, A0A3A8JT65)
  3'-dephospho-CoA + ATP = ADP + CoA + H(+) [RHEA:18245]

Pathway: coenzyme A biosynthesis (cofactor biosynthesis) in Corallococcus carmarthensis.
